# Novobiocin biosynthesis - Aquella oligotrophica
KEGG pathway nba00401
Organism: Aquella oligotrophica (Prokaryotes > Bacteria > Betaproteobacteria > Aquella)
Derived from the reference map by orthology, which does not show that the pathway is active here.
Class: Metabolism > Biosynthesis of other secondary metabolites

Reactions:
- L-Tyrosine <=> 3-(4-Hydroxyphenyl)pyruvate. L-Tyrosine + 2-Oxoglutarate <=> 3-(4-Hydroxyphenyl)pyruvate + L-Glutamate (R00734, EC 2.6.1.1, 2.6.1.9). Catalysed by aspartate aminotransferase: CUN60_07290; histidinol-phosphate aminotransferase: CUN60_09575.
- Prephenate => 3-(4-Hydroxyphenyl)pyruvate. Prephenate + NAD+ <=> 3-(4-Hydroxyphenyl)pyruvate + CO2 + NADH + H+ (R01728, EC 1.3.1.12). Catalysed by chorismate mutase / prephenate dehydrogenase: CUN60_04890.
